AMP biosynthesis via salvage pathway in Streptococcus oralis subsp. oralis

Class: Purine metabolism. Proteins placed by automatic annotation (unreviewed entries).

Sub-pathway: AMP from ADP
Step 1 of 1: adenylate kinase (EC 2.7.4.3). Genes: adk (B7712_09205, A0A1X1GK69)
  AMP + ATP = 2 ADP [RHEA:12973]

Sub-pathway: AMP from adenine
Step 1 of 1: adenine phosphoribosyltransferase (EC 2.4.2.7). Genes: apt (B7712_05095, A0A0F2D447)
  AMP + diphosphate = 5-phospho-alpha-D-ribose 1-diphosphate + adenine [RHEA:16609]
